# MYB58 targets

Organism: Arabidopsis thaliana
Source: PlantRegMap
Method: promoter motif matches that lie in conserved elements or pass the FunTFBS conservation filter

Targets with a functional binding site (FunTFBS) (86):
RAD52-2, CRK11, AT3G53100, AT4G39970, IQD13, AT5G42860, PDE345, SHP1, AT4G39230, APX1, AT1G47900, AT1G72230, AT3G48450, AT3G06670, TRM30, AT3G58450, ERD9, APK, AT2G04400, VRN1, SHM2, AT4G39235, ARAC5, AT1G07885, AT5G37980,
AT5G28500, PTI1-4, PHT4;2, DFR, HSP93-III, SHM1, DJ1F, AT5G24760, AT3G19085, FLA9, HOG1, GLDP2, CYP89A3, YLS5, AT3G04780, AT5G14980, AT5G61970, AT1G20950, SGR9, TUB5, AT3G13070, AT1G22410, CYP77B1, AT1G05310, HCT,
AT1G06470, SOS4, AT2G41170, AT2G45300, AT1G12460, AK-HSDH I, pPLAIIIbeta, TPR3, CYP83A1, CESA2, AT4G39530, AT5G46810, MTHFR1, AT1G04200, AT5G60720, CCR1, AT3G13820, AT3G11825, HB-3, G6PD6, AT3G19910, BOU, AT3G02910, SYP121, AT1G01890,
EMB1144, AT3G48880, EMB3119, UNE18, AT3G20390, ACD32.1, SK1, CYP83B1, AT3G06390, MEE32, AT5G10525

Targets with a motif in a conserved element (334):
SAUL1, AT5G66490, EDA9, AT5G01780, AT4G18500, AT5G57950, PCME, AT2G03505, AT1G16350, GNL2, XTR6, GATA5, AT5G58570, AT3G61690, AT2G38025, MYB4, TO2, AT5G04860, MIR838, ATR2, ADT5, AT3G15680, AT5G22020, ATMG00590, AGP22,
TSB2, HSF A4A, AT4G31450, AT5G66120, AGF1, ATMG00660, GYRB1, AT5G14410, AT5G50660, GLDP1, NAC096, AT4G15020, AT1G65481, AT5G50370, AT1G03510, AT1G67460, AT1G04670, AT5G03510, AT3G23145, ZTL, AT2G17240, FBA8, AT3G07185, FLA11, AT3G56830,
PERK14, ADK2, AT4G15010, AT4G38215, AT1G28680, AT3G63020, AT4G19645, CASP5, SFR6, HSP23.6-MITO, GLN1;4, CHX27, AT5G02280, AT1G30475, AT1G17744, AT4G24130, AT3G08636, AT4G13040, BGLU46, ABCG23, AT5G15880, CIPK7, MIRO3, AT5G57181, DIR6,
AT1G17200, CCoAOMT1, PDE329, AT1G12000, GolS1, AT1G09440, Tic20-II, AT2G13422, rpoC1, AT3G61947, AT3G13686, FQR1, AT4G36988, RGL2, AT4G01870, AT4G18340, CUE1, CYCB2;4, AT2G15300, ABCG32, AT2G44304, AT5G63300, AT3G08630, AT5G44360, ETFQO,
AT2G35120, AT1G26200, AT4G05091, MIR171c, AT1G69526, CCR2, PELPK1, OASB, 4CL1, AT5G65660, AT2G17630, MYB7, AT5G08300, AT2G36510, AT2G32179, AT1G20770, AT2G43390, AT1G20760, ATRAD17, C4H, UMAMIT25, AT1G06560, AT4G17670, AT1G76550, MYB79,
AT3G08640, AT2G44310, bHLH071, MAT3, AT5G16660, SOT17, NTRC, AT3G43110, AT1G73180, CGL1, NAC071, AT2G44300, EXO70A1, AT4G39930, AT5G27400, PRA1.G2, AT4G02180, FD1, AT3G11490, ccmFN1, scpl10, AT4G28000, AT1G07310, AT4G38250, MIR319b,
PDE320, SSL3, PRA1.A2, AT5G20700, AT2G01913, AT5G12300, AT1G19340, AT5G06790, AT3G20898, AT5G26730, CYP98A3, SYN4, RHD2, PSK2, AT5G58000, AT1G72200, AP3, AT2G25169, AT1G71691, AT1G77660, NPY4, AT4G17810, LAC1, AT1G67470, PID,
AT1G16510, AT2G29600, PSAT, AT5G50560, iPGAM1, AT1G01080, XPL1, AT2G43630, IAA10, AT2G07718, ENO1, KCS10, TRA2, AT1G68470, AT2G18890, AT1G18735, AT1G25510, LAC11, AT5G26960, GASA1, IMS1, AT5G09910, MIR828, CYP735A2, AT2G40435,
AT2G45290, SAC3C, AT1G80360, AT5G17010, TED6, AT5G07640, AT2G18310, AT5G42620, AT1G52650, AT2G18320, SK2, AT3G27570, AT1G24600, PAL1, GUS2, MYB84, MDAR1, NOXY38, ACI1, AT1G48860, AT3G06962, AT2G19630, ATKDSA2, 4CL5, AKN2,
SFR2, HSF4, AT2G43800, MTHFR2, PP2-A11, AT2G46550, CSLC5, AT5G56890, FRS4, AT2G42990, UGT74B1, AT1G03515, GLU2, LBD18, AT3G06125, LHCB6, RALFL32, AT3G01810, SAHH2, AT1G58170, AT2G47844, AT1G52640, NHD1, AT2G38780, AT3G03160,
AT2G07675, ADK1, AT3G14220, AT1G20220, PAL2, SHR, AT3G05050, AT1G63295, AT2G43420, CAC3, KAT5, AT5G64816, RALFL31, AT1G16858, AT2G29040, RWA4, CB5-B, AT2G28310, WRKY45, WSD1, AT5G60590, AT1G29880, AT4G39925, AT1G06550, AT3G17410,
HEC3, AT2G05530, AT5G05220, AT3G13230, SHA1, DML2, APC2, CB5-C, AT3G17998, AT3G58000, AT3G03550, FTSZ1-1, MYR2, AT2G12170, AT5G27410, SVL1, AT3G61950, MAMI, AT2G43760, AT4G36808, ATN1, ASHR2, ABCI20, GATA6, AT1G29540,
AT5G38314, CINV1, nad4, AT3G03150, AT3G43910, ADT4, REME1, AT1G28815, AT4G33666, BCAT-1, AT1G16860, GXM2, PNC1, AT4G03540, SEP2, CB5-D, ALDH3I1, SOS5, ACO1, AT3G11150, AT5G51812, TIM, EIF4B2, AT5G05985, AT1G70340,
TPP2, 4CL3, AT2G30540, DPA4, AT3G11640, CKB4, CAD5, PELPK2, HTA11

Transcription factor gene: AT1G16490
Family: MYB
Product: myb domain protein 58
